Arginine and proline metabolism in Phascolarctobacterium sp. CAG:266 (metagenomic species pangenome msp_0594)
Subsystem of Gut microbiome atlas model msp_0594, a genome-scale metabolic model of Phascolarctobacterium sp. CAG:266 (metagenomic species pangenome msp_0594). It holds 27 reactions.
The model file names no subsystems; reactions are grouped by the subsystem or pathway that their identifiers have in BiGG, VMH, KEGG or MetaCyc, so a group may be only a fragment of its pathway.

reaction | equation | compartment | EC | gene rule | PMID
rxn00405: L-Arginine carboxy-lyase | L-Arginine + H+ -> CO2 + Agmatine | cytosol | 4.1.1.19 | - | -
rxn00858: Agmatine amidinohydrolase | H2O + Agmatine -> Urea + Putrescine | cytosol | 3.5.3.11 | - | -
rxn00856: putrescine:2-oxoglutarate aminotransferase | 2-Oxoglutarate + Putrescine <-> L-Glutamate + 4-Aminobutanal | cytosol | 2.6.1.29, 2.6.1.82 | - | -
rxn00179: ATP:L-glutamate 5-phosphotransferase | ATP + L-Glutamate + H+ <-> ADP + L-Glutamyl 5-phosphate | cytosol | 2.7.2.11 | - | -
rxn02373: L-Glutamate-5-semialdehyde:NADP+ 5-oxidoreductase (phosphorylationg) | NADP + Phosphate + L-Glutamate5-semialdehyde <-> NADPH + L-Glutamyl 5-phosphate | cytosol | 1.2.1.41 | - | -
rxn00192: Acetyl-CoA:L-glutamate N-acetyltransferase | Acetyl-CoA + L-Glutamate -> CoA + H+ + N-Acetyl-L-glutamate | cytosol | 2.3.1.1 | - | -
rxn01636: N2-Acetyl-L-ornithine:L-glutamate N-acetyltransferase | L-Glutamate + N-Acetylornithine <-> Ornithine + N-Acetyl-L-glutamate | cytosol | 2.3.1.35 | - | -
rxn00470: L-Ornithine carboxy-lyase | Ornithine + H+ -> CO2 + Putrescine | cytosol | 4.1.1.17 | - | -
rxn01019: Carbamoyl-phosphate:L-ornithine carbamoyltransferase | Ornithine + Carbamoylphosphate -> Phosphate + 2 H+ + Citrulline | cytosol | 2.1.3.3 | - | -
rxn01917: ATP:N-acetyl-L-glutamate 5-phosphotransferase | ATP + H+ + N-Acetyl-L-glutamate <-> ADP + n-acetylglutamyl-phosphate | cytosol | 2.7.2.8 | - | -
rxn02465: N-Acetyl-L-glutamate-5-semialdehyde:NADP+ 5-oxidoreductase | NADP + Phosphate + 2-Acetamido-5-oxopentanoate <-> NADPH + n-acetylglutamyl-phosphate | cytosol | 1.2.1.38 | - | -
rxn01637: N2-Acetyl-L-ornithine:2-oxoglutarate aminotransferase | 2-Oxoglutarate + N-Acetylornithine <-> L-Glutamate + 2-Acetamido-5-oxopentanoate | cytosol | 2.6.1.11 | - | -
rxn01459: 4-Aminobutyraldehyde:NAD+ oxidoreductase | H2O + NADP + 4-Aminobutanal -> NADPH + 2 H+ + GABA | cytosol | 1.2.1.3 | - | -
rxn01851: 4-aminobutanal:NAD+ 1-oxidoreductase | H2O + NAD + 4-Aminobutanal -> NADH + 2 H+ + GABA | cytosol | 1.2.1.19, 1.2.1.3 | - | -
rxn01029: Agmatine iminohydrolase | H2O + Agmatine -> NH3 + N-Carbamoylputrescine | cytosol | 3.5.3.12 | - | -
rxn00853: N-Carbamoylputrescine amidohydrolase | H2O + 2 H+ + N-Carbamoylputrescine -> CO2 + NH3 + Putrescine | cytosol | 3.5.1.53 | - | -
rxn00929: L-Proline:NAD+ 5-oxidoreductase | NAD + L-Proline <-> NADH + H+ + 1-Pyrroline-5-carboxylate | cytosol | 1.5.1.2 | - | -
rxn00931: L-Proline:NADP+ 5-oxidoreductase | NADP + L-Proline <-> NADPH + H+ + 1-Pyrroline-5-carboxylate | cytosol | 1.5.1.2 | - | -
rxn01374: Creatinine amidohydrolase | H2O + Creatinine -> Creatine | cytosol | 3.5.2.10 | - | -
rxn02090: Creatinine iminohydrolase | H2O + H+ + Creatinine -> NH3 + N-Methylhydantoin | cytosol | 3.5.4.21 | - | -
rxn02281: N-Methylimidazolidine-2,4-dione amidohydrolase (ATP-hydrolysing) | 2 H2O + ATP + N-Methylhydantoin -> ADP + Phosphate + 2 H+ + N-Carbamoylsarcosine | cytosol | 3.5.2.14 | - | -
rxn02275: 4-Guanidinobutanamide amidohydrolase | H2O + 4-Guanidinobutanamide -> NH3 + 4-Guanidinobutanoate | cytosol | 3.5.1.4 | - | -
rxn02356: trans-4-Hydroxy-L-proline:NAD+ 5-oxidoreductase | NAD + trans-4-Hydroxy-L-proline <-> NADH + H+ + 3-Hydroxy-L-1-pyrroline-5-carboxylate | cytosol | 1.5.1.2, 1.5.1.12 | - | -
rxn02358: trans-4-Hydroxy-L-proline:NADP+ 5-oxidoreductase | NADP + trans-4-Hydroxy-L-proline <-> NADPH + H+ + 3-Hydroxy-L-1-pyrroline-5-carboxylate | cytosol | 1.5.1.2, 1.5.1.12 | - | -
rxn03423: N4-Acetylaminobutanal:NAD+ oxidoreductase | H2O + NAD + N4-Acetylaminobutanal -> NADH + 2 H+ + 4-Acetamidobutanoate | cytosol | 1.2.1.3 | - | -
rxn03426: D-Aspartate:2-oxoglutarate aminotransferase | D-Aspartate + 4-Hydroxy-2-oxoglutarate <-> Oxaloacetate + 4-Hydroxy-L-glutamate | cytosol | 2.6.1.21 | - | -
rxn05124 | H2O + O2 + gamma-L-Glutamylputrescine -> NH3 + H2O2 + gamma-glutamyl-gamma-butyraldehyde | cytosol | 1.4.3.- | - | -